Menaquinone biosynthesis in Bacillus swezeyi

Class: Quinol/quinone metabolism. Proteins placed by automatic annotation (unreviewed entries).

Sub-pathway: menaquinol from 1,4-dihydroxy-2-naphthoate
Step 1 of 2: 1,4-dihydroxy-2-naphthoate polyprenyltransferase (EC 2.5.1.74). Genes: menA (BW143_19915, A0A1R1RWH6)
  an all-trans-polyprenyl diphosphate + 1,4-dihydroxy-2-naphthoate + H(+) = a 2-demethylmenaquinol + CO2 + diphosphate [RHEA:26478]
Step 2 of 2: demethylmenaquinone methyltransferase (EC 2.1.1.163). Genes: menG (BW143_15220, A0A1R1QFZ4)
  a 2-demethylmenaquinol + S-adenosyl-L-methionine = a menaquinol + S-adenosyl-L-homocysteine + H(+) [RHEA:42640]

Not placed at a step:
Member: o-succinylbenzoate synthase (EC 4.2.1.113). Genes: menC (BW143_19945, A0A1R1QA95)
  (1R,6R)-6-hydroxy-2-succinyl-cyclohexa-2,4-diene-1-carboxylate = 2-succinylbenzoate + H2O [RHEA:10196]
Member: o-succinylbenzoate--CoA ligase (EC 6.2.1.26). Genes: menE (BW143_19940, A0A1R1RWL2)
  2-succinylbenzoate + ATP + CoA = 2-succinylbenzoyl-CoA + AMP + diphosphate [RHEA:17009]
Member: isochorismate synthase (EC 5.4.4.2). Genes: menF (BW143_19920, A0A1R1Q9V7)
  chorismate = isochorismate [RHEA:18985]
Member: 2-succinyl-5-enolpyruvyl-6-hydroxy-3-cyclohexene-1-carboxylic-acid synthase (EC 2.2.1.9). Genes: menD (BW143_19925, A0A1R1RWI0)
  isochorismate + 2-oxoglutarate + H(+) = 5-enolpyruvoyl-6-hydroxy-2-succinyl-cyclohex-3-ene-1-carboxylate + CO2 [RHEA:25593]
Member: 2-succinyl-6-hydroxy-2,4-cyclohexadiene-1-carboxylate synthase (EC 4.2.99.20). Genes: menH (BW143_19930, A0A1R1Q9T0)
  5-enolpyruvoyl-6-hydroxy-2-succinyl-cyclohex-3-ene-1-carboxylate = (1R,6R)-6-hydroxy-2-succinyl-cyclohexa-2,4-diene-1-carboxylate + pyruvate [RHEA:25597]
Member: 1,4-dihydroxy-2-naphthoyl-CoA synthase (EC 4.1.3.36). Genes: menB (BW143_19935, A0A1R1RWM0)
  2-succinylbenzoyl-CoA + H(+) = 1,4-dihydroxy-2-naphthoyl-CoA + H2O [RHEA:26562]
